Organism: Dichanthelium oligosanthes. Proteins placed by automatic annotation (unreviewed entries).

Sub-pathway: myo-inositol from D-glucose 6-phosphate
Step 1 of 2: inositol-3-phosphate synthase (EC 5.5.1.4). Genes: BAE44_0024192 (A0A1E5UPJ5), BAE44_0017242 (A0A1E5V9A2)
  D-glucose 6-phosphate = 1D-myo-inositol 3-phosphate [RHEA:10716]
Step 2 of 2: inositol-phosphate phosphatase (EC 3.1.3.25). Genes: BAE44_0010737 (A0A1E5VT01)
  a myo-inositol phosphate + H2O = myo-inositol + phosphate [RHEA:24056]

Pathway: myo-inositol biosynthesis (polyol metabolism) in Dichanthelium oligosanthes.
